Organism: Candidatus Doolittlea endobia. Proteins placed by automatic annotation (unreviewed entries).

Sub-pathway: L-seryl-tRNA(Sec) from L-serine and tRNA(Sec)
Step 1 of 1: serine--tRNA ligase (EC 6.1.1.11). Genes: serS (MHIR_DE00465, A0A143WT51)
  tRNA(Sec) + L-serine + ATP = L-seryl-tRNA(Sec) + AMP + diphosphate + H(+) [RHEA:42580]
  tRNA(Ser) + L-serine + ATP = L-seryl-tRNA(Ser) + AMP + diphosphate + H(+) [RHEA:12292]

Pathway: selenocysteinyl-tRNA(Sec) biosynthesis (aminoacyl-trna biosynthesis) in Candidatus Doolittlea endobia.
